Organism: Klebsiella aerogenes KCTC 2190, genome GCF_000215745.1 (Gammaproteobacteria); 8 of 9 orthologous groups of one pathway present.

- FolE, GTP cyclohydrolase I (COG0302; EC 3.5.4.16): EAE_RS24165 (WP_015365708.1, 222 aa)
  GTP + H2O = 7,8-dihydroneopterin 3'-triphosphate + formate + H(+)
- NIF3, GTP cyclohydrolase II (COG0327; EC 3.5.4.16): EAE_RS14365 (WP_015367684.1, 247 aa)
  GTP + H2O = 7,8-dihydroneopterin 3'-triphosphate + formate + H(+)
- PhoA, Alkaline phosphatase (COG1785; EC 3.1.3.1): EAE_RS12595 (WP_015368025.1, 471 aa)
  a phosphate monoester + H2O = an alcohol + phosphate
- FolB, Dihydroneopterin aldolase (COG1539; EC 4.1.2.25): EAE_RS03730 (WP_015369633.1, 127 aa), EAE_RS24705 (WP_015365570.1, 120 aa)
  7,8-dihydroneopterin = 6-hydroxymethyl-7,8-dihydropterin + glycolaldehyde
- FolK, 7,8-dihydro-6-hydroxymethylpterin-pyrophosphokinase (COG0801; EC 2.7.6.3): EAE_RS11715 (WP_015704426.1, 159 aa)
  6-hydroxymethyl-7,8-dihydropterin + ATP = (7,8-dihydropterin-6-yl)methyl diphosphate + AMP + H(+)
- FolP, Dihydropteroate synthase (COG0294; EC 2.5.1.15): EAE_RS04395 (WP_015703603.1, 282 aa)
  (7,8-dihydropterin-6-yl)methyl diphosphate + 4-aminobenzoate = 7,8-dihydropteroate + diphosphate
- FolC, Folylpolyglutamate synthase/Dihydrofolate synthase (COG0285; EC 6.3.2.12;EC 6.3.2.17): EAE_RS24780 (WP_015706173.1, 422 aa)
  7,8-dihydropteroate + L-glutamate + ATP = 7,8-dihydrofolate + ADP + phosphate + H(+); (6S)-5,6,7,8-tetrahydrofolyl-(gamma-L-Glu)(n) + L-glutamate + ATP = (6S)-5,6,7,8-tetrahydrofolyl-(gamma-L-Glu)(n+1) + ADP + phosphate + H(+)
- FolA, Dihydrofolate reductase (COG0262; EC 1.5.1.3): EAE_RS01230 (WP_015703204.1, 178 aa), EAE_RS11225 (WP_015368294.1, 159 aa)
  (6S)-5,6,7,8-tetrahydrofolate + NADP(+) = 7,8-dihydrofolate + NADPH + H(+)
Not found in this genome: FolE2 (COG1469)

Pathway or system: Folate biosynthesis.
